External stimuli response > drought > stomatal closure signalling
Solanum lycopersicum, MapMan bin assignment (PLAZA 5.0)

Identifier: 26.5.1
Parent bin: External stimuli response > drought
Child terms with annotated genes: External stimuli response > drought > stomatal closure signalling > histone methylase (CAU1/PRMT5) (1); External stimuli response > drought > stomatal closure signalling > calcium sensor (CAS) (1)

External stimuli response > drought > stomatal closure signalling > histone methylase (CAU1/PRMT5) (1):
- LOC101255013 (protein arginine N-methyltransferase 1.5)

External stimuli response > drought > stomatal closure signalling > calcium sensor (CAS) (1):
- LOC101268560 (calcium sensing receptor, chloroplastic)
